Organism: Maledivibacter halophilus. Proteins placed by automatic annotation (unreviewed entries).

Sub-pathway: ppGpp from GTP
Step 1 of 2: GTP diphosphokinase (EC 2.7.6.5). Genes: SAMN02194393_02378 (A0A1T5L235)
  GTP + ATP = guanosine 3'-diphosphate 5'-triphosphate + AMP [RHEA:22088]

Not placed at a step:
Other members. Genes: SAMN02194393_04004 (A0A1T5M773)

Pathway: ppGpp biosynthesis (purine metabolism) in Maledivibacter halophilus.
